Organism: Parasutterella excrementihominis YIT 11859. Proteins placed by automatic annotation (unreviewed entries).

Sub-pathway: lipid IV(A) from (3R)-3-hydroxytetradecanoyl-[acyl-carrier-protein] and UDP-N-acetyl-alpha-D-glucosamine
Step 1 of 6: acyl-[acyl-carrier-protein]--UDP-N-acetylglucosamine O-acyltransferase (EC 2.3.1.129). Genes: lpxA (HMPREF9439_00063, F3QGM4)
  a (3R)-hydroxyacyl-[ACP] + UDP-N-acetyl-alpha-D-glucosamine = a UDP-3-O-[(3R)-3-hydroxyacyl]-N-acetyl-alpha-D-glucosamine + holo-[ACP] [RHEA:67812]
Step 2 of 6: UDP-3-O-acyl-N-acetylglucosamine deacetylase (EC 3.5.1.108). Genes: lpxC (HMPREF9439_02352, F3QN22)
  a UDP-3-O-[(3R)-3-hydroxyacyl]-N-acetyl-alpha-D-glucosamine + H2O = a UDP-3-O-[(3R)-3-hydroxyacyl]-alpha-D-glucosamine + acetate [RHEA:67816]
Step 4 of 6: UDP-2,3-diacylglucosamine diphosphatase (EC 3.6.1.54). Genes: lpxH (HMPREF9439_00174, F3QGY3)
  UDP-2-N,3-O-bis[(3R)-3-hydroxytetradecanoyl]-alpha-D-glucosamine + H2O = 2-N,3-O-bis[(3R)-3-hydroxytetradecanoyl]-alpha-D-glucosaminyl 1-phosphate + UMP + 2 H(+) [RHEA:25213]
Step 6 of 6: tetraacyldisaccharide 4'-kinase (EC 2.7.1.130). Genes: lpxK (HMPREF9439_02284, F3QMV5)
  a lipid A disaccharide + ATP = a lipid IVA + ADP + H(+) [RHEA:67840]

Pathway: lipid IV(A) biosynthesis (glycolipid biosynthesis) in Parasutterella excrementihominis YIT 11859.
